Organism: Setaria italica
Source: MapMan bin assignment (PLAZA 5.0)

Genes assigned to this bin (1):
- Seita.4G117000

MapMan bin: Phytohormone action > gibberellin > transport > multi-functional transporter (NPF3.1)
Identifier: 11.6.4.1
Parent bin: Phytohormone action > gibberellin > transport
